Organism: Oryza sativa Kitaake
Source: MapMan bin assignment (PLAZA 5.0)

RNA-directed (RdDM) pathway (47):
OsKitaake01g018500, OsKitaake01g032900, OsKitaake01g095300, OsKitaake01g123900, OsKitaake01g124000, OsKitaake01g204200, OsKitaake01g253200, OsKitaake01g372900, OsKitaake01g441800, OsKitaake02g130800, OsKitaake02g165800, OsKitaake03g010200, OsKitaake03g011400, OsKitaake03g051100, OsKitaake03g247100, OsKitaake04g019500, OsKitaake04g072900, OsKitaake04g159700, OsKitaake04g260800, OsKitaake05g040000, OsKitaake05g216000, OsKitaake05g218800, OsKitaake06g104100, OsKitaake06g155800, OsKitaake06g158600,
OsKitaake06g159200, OsKitaake06g218000, OsKitaake06g222500, OsKitaake07g096200, OsKitaake07g120800, OsKitaake07g121300, OsKitaake07g283400, OsKitaake08g082200, OsKitaake08g254200, OsKitaake09g065200, OsKitaake09g174200, OsKitaake10g040700, OsKitaake10g137500, OsKitaake10g156800, OsKitaake11g004100, OsKitaake11g017900, OsKitaake11g125500, OsKitaake11g189800, OsKitaake12g008000, OsKitaake12g021200, OsKitaake12g065100, OsKitaake12g065300

RNA-independent (19):
OsKitaake01g183700, OsKitaake01g239200, OsKitaake01g273500, OsKitaake02g281600, OsKitaake03g097000, OsKitaake03g319200, OsKitaake03g375700, OsKitaake04g065300, OsKitaake04g319400, OsKitaake05g001700, OsKitaake05g078900, OsKitaake07g054000, OsKitaake07g092700, OsKitaake08g119000, OsKitaake08g202800, OsKitaake09g006056, OsKitaake09g116200, OsKitaake09g164200, OsKitaake10g002700

ROS1-mediated demethylation (11):
OsKitaake01g082700, OsKitaake01g236100, OsKitaake02g058600, OsKitaake02g176100, OsKitaake02g176900, OsKitaake04g090100, OsKitaake04g134600, OsKitaake04g269000, OsKitaake04g320900, OsKitaake05g179100, OsKitaake05g179400

Cytosine reader activities (5):
OsKitaake05g156800, OsKitaake05g156900, OsKitaake06g271700, OsKitaake09g150400, OsKitaake12g215300

MapMan bin: Chromatin organisation > DNA methylation
Identifier: 12.5
Parent bin: Chromatin organisation
Child terms with annotated genes: Chromatin organisation > DNA methylation > RNA-directed DNA methylation (RdDM) pathway (47); Chromatin organisation > DNA methylation > RNA-independent DNA methylation (19); Chromatin organisation > DNA methylation > ROS1-mediated DNA demethylation (11); Chromatin organisation > DNA methylation > cytosine methylation reader activities (5)
